# RNA processing > ribonuclease activities > RNA-dependent RNase P complex > component RPP30/POP2

Organism: Zoysia japonica ssp. nagirizaki
Source: MapMan bin assignment (PLAZA 5.0)

Genes assigned to this bin (1):
- Zjn_sc00024.1.g00230.1.sm.mkhc

Identifier: 16.6.3.2
Parent bin: RNA processing > ribonuclease activities > RNA-dependent RNase P complex
